L-serine biosynthesis in Polaribacter vadi

Class: Amino-acid biosynthesis. Proteins placed by automatic annotation (unreviewed entries).

Sub-pathway: L-serine from 3-phospho-D-glycerate
Step 1 of 3: phosphoglycerate dehydrogenase (EC 1.1.1.95); 2-oxoglutarate reductase (EC 1.1.1.399). Genes: LPB3_05575 (A0A1B8TZ17)
  (2R)-3-phosphoglycerate + NAD(+) = 3-phosphooxypyruvate + NADH + H(+) [RHEA:12641]
  (R)-2-hydroxyglutarate + NAD(+) = 2-oxoglutarate + NADH + H(+) [RHEA:49612]
Step 2 of 3: phosphoserine transaminase (EC 2.6.1.52). Genes: serC (LPB3_02745, A0A1B8U240)
  O-phospho-L-serine + 2-oxoglutarate = 3-phosphooxypyruvate + L-glutamate [RHEA:14329]
  4-(phosphooxy)-L-threonine + 2-oxoglutarate = (R)-3-hydroxy-2-oxo-4-phosphooxybutanoate + L-glutamate [RHEA:16573]
